RNA processing > mRNA silencing > miRNA pathway > miRNA degradation > regulatory protein (HWS)
Arabidopsis thaliana, MapMan bin assignment (MapMan store resource 532)

Identifier: 16.5.2.3.3
Parent bin: RNA processing > mRNA silencing > miRNA pathway > miRNA degradation

Genes assigned to this bin (1):
- HWS (Galactose oxidase/kelch repeat superfamily protein)
